Gut microbiome atlas model msp_1488, a genome-scale metabolic model of unclassified Bacteroidales (metagenomic species pangenome msp_1488): subsystems with one or two reactions
The model file names no subsystems; reactions are grouped by the subsystem or pathway that their identifiers have in BiGG, VMH, KEGG or MetaCyc, so a group may be only a fragment of its pathway.

(aminomethyl)phosphonate degradation
1. Pyrophosphate phosphohydrolase (rxn00001), EC 3.6.1.1
   H2O + PPi => 2 Phosphate + 2 H+  (cytosol)

Tropane, piperidine and pyridine alkaloid biosynthesis
1. Putrescine:putrescine 4-aminobutyltransferase (ammonia-forming) (rxn00015), EC 2.5.1.44
   2 Putrescine <=> NH3 + Homospermidine  (cytosol)

pyruvate fermentation to acetate and lactate I
1. pyruvate:NAD+ 2-oxidoreductase (CoA-acetylating) (rxn00154), EC 1.2.4.1, 1.8.1.4, 2.3.1.12, 1.2.1.51
   NAD + CoA + Pyruvate => NADH + CO2 + Acetyl-CoA  (cytosol)

glucose and glucose-1-phosphate degradation
1. D-Glucose-1-phosphate phosphohydrolase (rxn00221), EC 3.1.3.10
   H2O + Glucose-1-phosphate => Phosphate + D-Glucose + H+  (cytosol)

Taurine and hypotaurine metabolism
1. ATP:acetate phosphotransferase (rxn00225), EC 2.7.2.1, 2.7.2.15
   ADP + Acetylphosphate => ATP + Acetate + H+  (cytosol)
2. rxn01758
   H2O + NAD + 3-Sulfinoalanine => NADH + H+ + L-Cysteate  (cytosol)

D-Alanine metabolism
1. L-Alanine racemase (rxn00283), EC 5.1.1.1
   L-Alanine <=> D-Alanine  (cytosol)
2. D-AlanineD-Alanine ligase (ADP-forming) (rxn00851), EC 6.3.2.4
   ATP + 2 D-Alanine => ADP + Phosphate + H+ + Ala-Ala  (cytosol)

superpathway of chorismate metabolism
1. GTP 7,8-8,9-dihydrolase (rxn00299), EC 3.5.4.16
   H2O + GTP => Formate + H+ + 7,8-Dihydroneopterin 3'-triphosphate  (cytosol)

Glutathione metabolism
1. glutathione hydralase (periplasmic) (rxn00350), EC 2.3.2.2, 3.4.11.4
   H2O + GSH <=> L-Glutamate + Cys-Gly  (cytosol)
2. membrane alanyl aminopeptidase (rxn00650), EC 3.4.11.2, 3.4.11.1, 3.4.11.23, 3.4.13.3
   H2O + Cys-Gly <=> Glycine + L-Cysteine  (cytosol)

Phosphonate and phosphinate metabolism
1. 2-Phosphonoacetaldehyde phosphonohydrolase (rxn00537), EC 3.11.1.1
   H2O + Phosphonoacetaldehyde => Phosphate + Acetaldehyde  (cytosol)
2. CTP:choline-phosphate cytidylyltransferase (rxn01885), EC 2.7.7.15
   CTP + H+ + 2-Trimethylaminoethylphosphonate <=> PPi + CMP-2-trimethylaminoethylphosphonate  (cytosol)

Carbon fixation in photosynthetic organisms
1. D-Fructose 6-phosphate:D-glyceraldehyde-3-phosphate glycolaldehyde (rxn00785), EC 2.2.1.1
   D-fructose-6-phosphate + Glyceraldehyde3-phosphate <=> D-Xylulose5-phosphate + D-Erythrose4-phosphate  (cytosol)
2. Sedoheptulose 1,7-bisphosphate D-glyceraldehyde-3-phosphate-lyase (rxn01334), EC 4.1.2.13
   Sedoheptulose 1,7-bisphosphate <=> Glycerone-phosphate + D-Erythrose4-phosphate  (cytosol)

Inositol phosphate metabolism
1. myo-Inositol 1-phosphate phosphahydrolase (rxn00881), EC 3.1.3.25
   H2O + Inositol 1-phosphate => Phosphate + H+ + L-Inositol  (cytosol)
2. myo-Inositol 4-phosphate phosphahydrolase (rxn00882), EC 3.1.3.25
   H2O + Inositol 4-phosphate => Phosphate + H+ + L-Inositol  (cytosol)

Valine, leucine and isoleucine biosynthesis
1. 3-Carboxy-3-hydroxy-4-methylpentanoate 3-methyl-2-oxobutanoate-lyase (rxn00902), EC 2.3.3.13, 4.1.3.12
   H2O + Acetyl-CoA + 3-Methyl-2-oxobutanoate => CoA + H+ + 2-Isopropylmalate  (cytosol)

Toluene degradation
1. 4-hydroxybenzaldehyde:NAD+ oxidoreductase (rxn00957), EC 1.2.1.28, 1.2.1.64, 1.2.1.67
   H2O + NAD + p-Hydroxybenzaldehyde => NADH + 2 H+ + 4-Hydroxybenzoate  (cytosol)

Synthesis and degradation of ketone bodies
1. (S)-3-Hydroxy-3-methylglutaryl-CoA acetoacetate-lyase (rxn00991), EC 4.1.3.4
   HMG-CoA <=> Acetyl-CoA + Acetoacetate  (cytosol)

succinoglycan biosynthesis
1. UDP galactose:undecaprenyl-phosphate galactose phosphotransferase (rxn01119), EC 2.7.8.6
   UDP-galactose + Undecaprenylphosphate <=> UMP + alpha-D-Galactosyl-diphosphoundecaprenol  (cytosol)

sedoheptulose bisphosphate bypass
1. ATP:Sedoheptulose 7-phosphate 1-phosphotransferase (rxn01343), EC 2.7.1.11
   ATP + Sedoheptulose7-phosphate => ADP + Sedoheptulose 1,7-bisphosphate  (cytosol)

homospermidine biosynthesis
1. Spermidine:putrescine 4-aminobutyltransferase (rxn01405), EC 2.5.1.45, 2.5.1.44
   Putrescine + Spermidine <=> 1,3-Propanediamine + Homospermidine  (cytosol)

L-lysine biosynthesis I
1. L-Aspartate-4-semialdehyde hydro-lyase (adding pyruvate and (rxn01644), EC 4.2.1.52
   Pyruvate + L-Aspartate4-semialdehyde => 2 H2O + H+ + Dihydrodipicolinate  (cytosol)

D-Arginine and D-ornithine metabolism
1. D-threo-2,4-diaminopentanoate:NADP+ oxidoreductase(phosphorylating) (rxn02931), EC 1.2.1.12, 1.4.1.12
   H2O + NADP + 2,4-Diaminopentanoate <=> NADPH + NH3 + H+ + 2-Amino-4-oxopentanoate  (cytosol)

lactose degradation II
1. 3-Ketolactose galactohydrolase (rxn03273), EC 3.2.1.23
   H2O + 3-Ketolactose => beta-D-Glucose + 3-Keto-beta-D-galactose  (cytosol)

Selenocompound metabolism
1. Selenocystathionine L-homocysteine-lyase (deaminating) (rxn03379), EC 4.4.1.8
   H2O + Selenocystathionine => NH3 + Pyruvate + Selenohomocysteine  (cytosol)
2. Hydrogen selenide:NADP+ oxidoreductase (rxn11571), EC 1.8.1.-
   3 NADPH + 3 H+ + Selenite => 3 H2O + 3 NADP + Selenide  (cytosol)

Phenylpropanoid biosynthesis
1. beta-D-Glucosyl-2-coumarinate glucohydrolase (rxn03402), EC 3.2.1.21
   H2O + beta-D-Glucosyl-2-coumarinate => D-Glucose + 2-Coumarinate  (cytosol)
2. S-adenosyl-L-methionine:caffeoyl-CoA 3-O-methyltransferase (rxn04432), EC 2.1.1.104
   S-Adenosyl-L-methionine + 5-Hydroxyferuloyl-CoA <=> S-Adenosyl-homocysteine + H+ + Sinapoyl-CoA  (cytosol)

acetyl-CoA fermentation to butanoate II
1. (S)-3-Hydroxybutanoyl-CoA:NADP+ oxidoreductase (rxn03861), EC 1.1.1.157
   NADPH + H+ + Acetoacetyl-CoA => NADP + 3-Hydroxybutanoyl-CoA  (cytosol)

Butirosin and neomycin biosynthesis
1. FMNH2:NADP+ oxidoreductase (rxn03975), EC 1.5.1.29
   NADPH + FMN + H+ => NADP + FMNH2  (cytosol)

Biosynthesis of ansamycins
1. sedoheptulose-7-phosphate:D-glyceraldehyde-3-phosphate (rxn04443), EC 2.2.1.1
   ribose-5-phosphate + Aminofructose 6-phosphate => Sedoheptulose7-phosphate + Iminoerythrose 4-phosphate  (cytosol)

Caprolactam degradation
1. dicarboxylate acyl-coa dehydrogenase (c6:0) (rxn04752), EC 1.3.99.-
   FADH2 + 5-Carboxy-2-pentenoyl-CoA => FAD + Adipyl-CoA  (cytosol)

tetrahydropteridine recycling
1. 5,6,7,8-tetrahydropteridine:NADH+ oxidoreductase (rxn05087), EC 1.5.1.34
   NAD + Tetrahydropteridine => NADH + H+ + Dihydropteridine  (cytosol)
2. 5,6,7,8-tetrahydropteridine:NADPH+ oxidoreductase (rxn05088), EC 1.5.1.34
   NADP + Tetrahydropteridine => NADPH + H+ + Dihydropteridine  (cytosol)

superpathway of L-arginine and L-ornithine degradation
1. rxn05118, EC 2.6.1.82
   4-Aminobutanal => H2O + 1-Pyrroline  (cytosol)

long-chain fatty acid activation
1. fatty-acid--CoA ligase (tetradecanoate) (rxn05736), EC 6.2.1.3
   ATP + CoA + H+ + Myristic acid => PPi + AMP + Myristoyl-CoA  (cytosol)

Ether lipid metabolism
1. Acetyl-CoA:1-alkyl-sn-glycero-3-phosphate 2-O-acetyltransferase (rxn06664), EC 2.3.1.51
   Acyl-CoA + 1-Alkyl-sn-glycero-3-phosphate => CoA + 2-Acyl-1-alkyl-sn-glycero-3-phosphate  (cytosol)

Glycosphingolipid biosynthesis - ganglio series
1. N-Acetyl-D-galactosaminyl-(N-acetylneuraminyl)-D-galactosyl-D- (rxn06737), EC 3.2.1.52
   H2O + GM2 => N-Acetyl-D-chondrosamine + GM3  (cytosol)

hypusine biosynthesis
1. rxn07308, EC 2.5.1.46
   NADH + 2 H+ + Dehydrospermidine => NAD + Spermidine  (cytosol)

Ascorbate and aldarate metabolism
1. rxn07489, EC 3.1.3.-
   H2O + L-Galactose 1-phosphate => Phosphate + H+ + L-Galactose  (cytosol)

Biosynthesis of unsaturated fatty acids
1. rxn07573, EC 1.1.1.-
   NADPH + H+ + 3-Oxostearoyl-CoA => NADP + 3-Hydroxystearoyl-CoA  (cytosol)

Lipoic acid metabolism
1. ATP:lipoate adenylyltransferase (rxn07584), EC 2.7.7.63
   ATP + H+ + Lipoate <=> PPi + Lipoyl-AMP  (cytosol)
2. rxn07585, EC 2.7.7.63
   Lipoyl-AMP + Apoprotein => AMP + H+ + Protein N6-(lipoyl)lysine  (cytosol)

Styrene degradation
1. phenylacetonitrile aminohydrolase (rxn07645), EC 3.5.5.1
   NH3 + PACT => 2 H2O + H+ + Benzyl cyanide  (cytosol)

superpathway of cytosolic glycolysis (plants), pyruvate dehydrogenase and TCA cycle
1. 2-Oxogluterate dehydrogenase (rxn08094), EC 1.2.4.2, 1.8.1.4, 2.3.1.61
   NAD + CoA + 2-Oxoglutarate => NADH + CO2 + Succinyl-CoA  (cytosol)

superpathway of fatty acid biosynthesis II (plant)
1. fatty-acyl-ACP hydrolase (rxn08436), EC 3.1.2.14
   H2O + Palmitoyl-ACP => H+ + Palmitate + ACP  (cytosol)

superpathway of phospholipid biosynthesis I (bacteria)
1. stearoyl-glycerol-3-phosphate O-acyltransferase (rxn10204), EC 2.3.1.15
   Glycerol-3-phosphate + strcoa => CoA + 1-octadecanoyl-sn-glycerol 3-phosphate  (cytosol)

Retinol metabolism
1. retinol: NADP+ oxidoreductase (rxn11890), EC 1.1.1.-, 1.1.1.300
   NADPH + H+ + Retinal => NADP + Retinol  (cytosol)

sulfide oxidation III (persulfide dioxygenase)
1. S-sulfanylglutathione:oxygen oxidoreductase (rxn14050), EC 1.13.11.18
   H2O + O2 + S-Sulfanylglutathione => GSH + Sulfite  (cytosol)

ATP biosynthesis
1. ATP synthase (four protons for one ATP) (periplasm) (rxn08173), EC 3.6.3.14, 7.1.2.2
   ADP [cytosol] + Phosphate [cytosol] + 4 H+ [extracellularC] => H2O [cytosol] + ATP [cytosol] + 3 H+ [cytosol]

L-leucine degradation I
1. 4-Methyl-2-oxopentanoate:NAD+ oxidoreductase (rxn01207_1), EC 1.2.1.25
   ADP + Phosphate + Isovaleryl-CoA => ATP + CoA + Isovaleric acid  (cytosol)